# Valine, leucine and isoleucine biosynthesis - Cobetia amphilecti
KEGG pathway camh00290
Organism: Cobetia amphilecti (Prokaryotes > Bacteria > other Gammaproteobacteria > Cobetia)
The steps and any description are KEGG's general ones. This genome's genes are matched to them by orthology.
Class: Metabolism > Amino acid metabolism

Valine/isoleucine biosynthesis, pyruvate => valine / 2-oxobutanoate => isoleucine (module M00019, complete in this genome)
(1) Pyruvate => (S)-2-Acetolactate. (S)-2-Acetolactate + CO2 <=> 2 Pyruvate (R00226, EC 2.2.1.6). Catalysed by acetolactate synthase I/II/III large subunit: LCW13_09475, LCW13_09550, LCW13_16160; acetolactate synthase I/III small subunit: ilvN (LCW13_16155).
(2) (S)-2-Acetolactate <=> 3-Hydroxy-3-methyl-2-oxobutanoic acid (R05071, EC 1.1.1.86). Catalysed by ketol-acid reductoisomerase: ilvC (LCW13_16145).
(3) 3-Hydroxy-3-methyl-2-oxobutanoic acid <=> (R)-2,3-Dihydroxy-3-methylbutanoate. (R)-2,3-Dihydroxy-3-methylbutanoate + NADP+ <=> 3-Hydroxy-3-methyl-2-oxobutanoic acid + NADPH + H+ (R04440, EC 1.1.1.86). Catalysed by ketol-acid reductoisomerase: ilvC.
* Alternative to steps 2-3: (S)-2-Acetolactate => (R)-2,3-Dihydroxy-3-methylbutanoate. (R)-2,3-Dihydroxy-3-methylbutanoate + NADP+ <=> (S)-2-Acetolactate + NADPH + H+ (R04439, EC 1.1.1.86). Catalysed by ketol-acid reductoisomerase: ilvC.
(4) (R)-2,3-Dihydroxy-3-methylbutanoate => 3-Methyl-2-oxobutanoic acid. (R)-2,3-Dihydroxy-3-methylbutanoate <=> 3-Methyl-2-oxobutanoic acid + H2O (R04441, EC 4.2.1.9). Catalysed by dihydroxy-acid dehydratase: ilvD (LCW13_12875).
(5) 3-Methyl-2-oxobutanoic acid => L-Valine. L-Valine + 2-Oxoglutarate <=> 3-Methyl-2-oxobutanoic acid + L-Glutamate (R01214, EC 2.6.1.42). Catalysed by branched-chain amino acid aminotransferase: LCW13_10935, LCW13_01475.
(6) New starting compound: 2-Oxobutanoate => (S)-2-Aceto-2-hydroxybutanoate. Pyruvate + 2-Oxobutanoate <=> (S)-2-Aceto-2-hydroxybutanoate + CO2 (R08648, EC 2.2.1.6). Catalysed by acetolactate synthase I/II/III large subunit: LCW13_09475, LCW13_09550, LCW13_16160; acetolactate synthase I/III small subunit: ilvN.
(7) (S)-2-Aceto-2-hydroxybutanoate <=> (R)-3-Hydroxy-3-methyl-2-oxopentanoate (R05069, EC 1.1.1.86). Catalysed by ketol-acid reductoisomerase: ilvC.
(8) (R)-3-Hydroxy-3-methyl-2-oxopentanoate <=> (R)-2,3-Dihydroxy-3-methylpentanoate. (R)-2,3-Dihydroxy-3-methylpentanoate + NADP+ <=> (R)-3-Hydroxy-3-methyl-2-oxopentanoate + NADPH + H+ (R05068, EC 1.1.1.86). Catalysed by ketol-acid reductoisomerase: ilvC.
(9) (R)-2,3-Dihydroxy-3-methylpentanoate => (S)-3-Methyl-2-oxopentanoic acid. (R)-2,3-Dihydroxy-3-methylpentanoate <=> (S)-3-Methyl-2-oxopentanoic acid + H2O (R05070, EC 4.2.1.9). Catalysed by dihydroxy-acid dehydratase: ilvD.
(10) (S)-3-Methyl-2-oxopentanoic acid => L-Isoleucine. L-Isoleucine + 2-Oxoglutarate <=> (S)-3-Methyl-2-oxopentanoic acid + L-Glutamate (R02199, EC 2.6.1.42). Catalysed by branched-chain amino acid aminotransferase: LCW13_10935, LCW13_01475.

Leucine biosynthesis, 2-oxoisovalerate => 2-oxoisocaproate (module M00432, complete in this genome)
(1) 3-Methyl-2-oxobutanoic acid + Acetyl-CoA => alpha-Isopropylmalate. alpha-Isopropylmalate + CoA <=> Acetyl-CoA + 3-Methyl-2-oxobutanoic acid + H2O (R01213, EC 2.3.3.13). Catalysed by 2-isopropylmalate synthase: LCW13_12195.
(2) alpha-Isopropylmalate <=> (2R,3S)-3-Isopropylmalate. alpha-Isopropylmalate <=> 2-Isopropylmaleate + H2O (R03968, EC 4.2.1.33). Catalysed by 3-isopropylmalate/(R)-2-methylmalate dehydratase large subunit: leuC (LCW13_05160); 3-isopropylmalate/(R)-2-methylmalate dehydratase small subunit: leuD (LCW13_05165). Then: (2R,3S)-3-Isopropylmalate <=> 2-Isopropylmaleate + H2O (R04001, EC 4.2.1.33). Catalysed by 3-isopropylmalate/(R)-2-methylmalate dehydratase large subunit: leuC; 3-isopropylmalate/(R)-2-methylmalate dehydratase small subunit: leuD.
(3) (2R,3S)-3-Isopropylmalate => 4-Methyl-2-oxopentanoate. (2R,3S)-3-Isopropylmalate + NAD+ <=> (2S)-2-Isopropyl-3-oxosuccinate + NADH + H+ (R04426, EC 1.1.1.85). Catalysed by 3-isopropylmalate dehydrogenase: leuB (LCW13_05170). Then: 4-Methyl-2-oxopentanoate + CO2 <=> (2S)-2-Isopropyl-3-oxosuccinate (R01652). Non-enzymatic.

Isoleucine biosynthesis, pyruvate => 2-oxobutanoate (module M00535, partly present)
(1) Pyruvate => (R)-2-Methylmalate. Reaction R07399. No gene is listed for this step.
(2) (R)-2-Methylmalate => 2-Methylmaleate. (R)-2-Methylmalate <=> 2-Methylmaleate + H2O (R03896, EC 4.2.1.35). Catalysed by 3-isopropylmalate/(R)-2-methylmalate dehydratase large subunit: leuC; 3-isopropylmalate/(R)-2-methylmalate dehydratase small subunit: leuD.
(3) 2-Methylmaleate => D-erythro-3-Methylmalate. 2-Methylmaleate + H2O <=> D-erythro-3-Methylmalate (R03898, EC 4.2.1.35). Catalysed by 3-isopropylmalate/(R)-2-methylmalate dehydratase large subunit: leuC; 3-isopropylmalate/(R)-2-methylmalate dehydratase small subunit: leuD.
(4) D-erythro-3-Methylmalate => 2-Oxobutanoate. 2-Oxobutanoate + CO2 + NADH + H+ <=> D-erythro-3-Methylmalate + NAD+ (R00994, EC 1.1.1.85). Catalysed by 3-isopropylmalate dehydrogenase: leuB.

Further reactions
* L-Threonine => 2-Oxobutanoate. L-Threonine <=> 2-Oxobutanoate + Ammonia (R00996, EC 4.3.1.19). Catalysed by threonine dehydratase: LCW13_13570, ilvA (LCW13_00120).
* 3-Methyl-2-oxobutanoic acid <=> L-Valine. L-Valine + Pyruvate <=> 3-Methyl-2-oxobutanoic acid + L-Alanine (R01215, EC 2.6.1.66). Catalysed by alanine-synthesizing transaminase: LCW13_13950.
* L-Leucine <=> 4-Methyl-2-oxopentanoate. L-Leucine + 2-Oxoglutarate <=> 4-Methyl-2-oxopentanoate + L-Glutamate (R01090, EC 2.6.1.42). Catalysed by branched-chain amino acid aminotransferase: LCW13_10935, LCW13_01475.

Modules complete in this genome
* Valine/isoleucine biosynthesis, pyruvate => valine / 2-oxobutanoate => isoleucine (M00019)
* Isoleucine biosynthesis, threonine => 2-oxobutanoate => isoleucine (M00570)
* Leucine biosynthesis, 2-oxoisovalerate => 2-oxoisocaproate (M00432)
